Pathway: Pinene, camphor and geraniol degradation - Pigmentibacter sp. JX0631
KEGG pathway pij00907
Organism: Pigmentibacter sp. JX0631 (Prokaryotes > Bacteria > Bdellovibrionota > Pigmentibacter)
Projected from a reference pathway through KEGG orthologs, so not all of it need apply to this organism.
Class: Metabolism > Metabolism of terpenoids and polyketides

Reactions:
Geranoyl-CoA => 3-(4-Methylpent-3-en-1-yl)pent-2-enedioyl-CoA. ATP + Geranoyl-CoA + HCO3- <=> ADP + Orthophosphate + 3-(4-Methylpent-3-en-1-yl)pent-2-enedioyl-CoA (R03494, EC 6.4.1.5). Catalysed by geranyl-CoA carboxylase alpha subunit: QEJ31_14290.
7-Methyl-3-oxo-6-octenoyl-CoA => 5-Methylhex-4-enoyl-CoA. 7-Methyl-3-oxo-6-octenoyl-CoA + CoA <=> 5-Methylhex-4-enoyl-CoA + Acetyl-CoA (R08091, EC 2.3.1.16). Catalysed by acetyl-CoA acyltransferase: QEJ31_10005.
(2E)-5-Methylhexa-2,4-dienoyl-CoA => 3-Hydroxy-5-methylhex-4-enoyl-CoA. (2E)-5-Methylhexa-2,4-dienoyl-CoA + H2O <=> 3-Hydroxy-5-methylhex-4-enoyl-CoA (R08093, EC 4.2.1.17). Catalysed by 3-hydroxyacyl-CoA dehydrogenase / enoyl-CoA hydratase / 3-hydroxybutyryl-CoA epimerase: QEJ31_11150.
3-Hydroxy-5-methylhex-4-enoyl-CoA => 5-Methyl-3-oxo-4-hexenoyl-CoA. 3-Hydroxy-5-methylhex-4-enoyl-CoA + NAD+ <=> 5-Methyl-3-oxo-4-hexenoyl-CoA + NADH + H+ (R08094, EC 1.1.1.35). Catalysed by 3-hydroxyacyl-CoA dehydrogenase / enoyl-CoA hydratase / 3-hydroxybutyryl-CoA epimerase: QEJ31_11150.
5-Methyl-3-oxo-4-hexenoyl-CoA => 3-Methylcrotonyl-CoA. 5-Methyl-3-oxo-4-hexenoyl-CoA + CoA <=> 3-Methylcrotonyl-CoA + Acetyl-CoA (R08095, EC 2.3.1.16). Catalysed by acetyl-CoA acyltransferase: QEJ31_10005.
cis-2-Methyl-5-isopropylhexa-2,5-dienoyl-CoA => 3-Hydroxy-2,6-dimethyl-5-methylene-heptanoyl-CoA. cis-2-Methyl-5-isopropylhexa-2,5-dienoyl-CoA + H2O <=> 3-Hydroxy-2,6-dimethyl-5-methylene-heptanoyl-CoA (R06411, EC 4.2.1.17). Catalysed by 3-hydroxyacyl-CoA dehydrogenase / enoyl-CoA hydratase / 3-hydroxybutyryl-CoA epimerase: QEJ31_11150.
trans-2-Methyl-5-isopropylhexa-2,5-dienoyl-CoA => 3-Hydroxy-2,6-dimethyl-5-methylene-heptanoyl-CoA. trans-2-Methyl-5-isopropylhexa-2,5-dienoyl-CoA + H2O <=> 3-Hydroxy-2,6-dimethyl-5-methylene-heptanoyl-CoA (R06412, EC 4.2.1.17). Catalysed by 3-hydroxyacyl-CoA dehydrogenase / enoyl-CoA hydratase / 3-hydroxybutyryl-CoA epimerase: QEJ31_11150.
